Organism: Nocardia nova SH22a. Proteins placed by automatic annotation (unreviewed entries).

Other members. Genes: NONO_c71760 (W5TS18)

Pathway: L-phenylalanine degradation (amino-acid degradation) in Nocardia nova SH22a.
